A KEGG organism pathway
Organism: Cronobacter turicensis (Prokaryotes > Bacteria > Enterobacteria > Cronobacter)
Projected from a reference pathway through KEGG orthologs, so not all of it need apply to this organism.

## Interactions and regulation (reference wiring, genes placed by orthology)
  ompF activates beta-Lactam antibiotics.
  beta-Lactam antibiotics inhibits mrcA, mrdA, ftsI and the complex of acrB + acrA + tolC/CTU_22620 [oprM].
  beta-Lactam antibiotics indirectly activates ampG and oppA group (oppA, mppA, oppB, oppC, oppD, oppF).
  oppA group indirectly activates nagZ.
  ampG indirectly activates nagZ.
  ompC activates beta-Lactam antibiotics.
  ampC inhibits beta-Lactam antibiotics.

## Genes
  ompF (CTU_15370): Outer membrane protein F [K09476]
  ompC (CTU_28720): Outer membrane protein C [K09475]
  ampG (CTU_10110): Protein ampG [K08218]
  nagZ (CTU_16860): Beta-hexosaminidase [K01207; EC 3.2.1.52]
  ampC (CTU_21110): Beta-lactamase [K01467; EC 3.5.2.6]
  oppA (CTU_15790): Periplasmic oligopeptide-binding protein [K15580]
  mppA (CTU_22990): Periplasmic murein peptide-binding protein [K15580]
  oppA (CTU_23810): Periplasmic oligopeptide-binding protein [K15580]
  oppB (CTU_23800): Oligopeptide transport system permease protein oppB [K15581]
  oppC (CTU_23790): Oligopeptide transport system permease protein oppC [K15582]
  oppD (CTU_23780): Oligopeptide transport ATP-binding protein oppD [K15583]
  oppF (CTU_23770): Oligopeptide transport ATP-binding protein oppF [K10823]
  CTU_08470: hypothetical protein [K18148]
  acrA (CTU_10700): Acriflavine resistance protein A [K03585]
  acrB (CTU_10690): Acriflavine resistance protein B [K18138]
  CTU_22620: hypothetical protein [K18139]
  tolC (CTU_35130): Outer membrane protein tolC [K12340]
  mrcA (CTU_39050): Penicillin-binding protein 1A [K05366; EC 2.4.99.28, 3.4.16.4]
  mrdA (CTU_12680): Penicillin-binding protein 2 [K05515; EC 3.4.16.4]
  ftsI (CTU_07170): Peptidoglycan synthetase ftsI [K03587; EC 3.4.16.4]

Name of this pathway: beta-Lactam resistance - Cronobacter turicensis
KEGG pathway ctu01501
Class: Human Diseases > Drug resistance: antimicrobial
